UMP biosynthesis via de novo pathway in Escherichia coli 55989

Class: Pyrimidine metabolism. Proteins placed by automatic annotation (unreviewed entries).

Sub-pathway: (S)-dihydroorotate from bicarbonate
Step 1 of 3: carbamoyl-phosphate synthase (glutamine-hydrolyzing) (EC 6.3.5.5); glutaminase (EC 3.5.1.2). Genes: carA (EC55989_0031, B7L4F4)
  hydrogencarbonate + L-glutamine + 2 ATP + H2O = carbamoyl phosphate + L-glutamate + 2 ADP + phosphate + 2 H(+) [RHEA:18633]
  L-glutamine + H2O = L-glutamate + NH4(+) [RHEA:15889]
Step 1 of 3: carbamoyl-phosphate synthase (glutamine-hydrolyzing) (EC 6.3.5.5); carbamoyl-phosphate synthase (ammonia) (EC 6.3.4.16). Genes: carB (EC55989_0032, B7L4F5)
  hydrogencarbonate + L-glutamine + 2 ATP + H2O = carbamoyl phosphate + L-glutamate + 2 ADP + phosphate + 2 H(+) [RHEA:18633]
  hydrogencarbonate + NH4(+) + 2 ATP = carbamoyl phosphate + 2 ADP + phosphate + 2 H(+) [RHEA:18029]
